# Fructose and mannose metabolism - Bradyrhizobium commune
KEGG pathway bcou00051
Organism: Bradyrhizobium commune (Prokaryotes > Bacteria > Alphaproteobacteria > Bradyrhizobium)
Genes are placed on KEGG's reference pathway by orthology. The organism may not use every step.
Class: Metabolism > Carbohydrate metabolism

GDP-Man biosynthesis, Fru-6P => GDP-Man (module M01000, complete in this genome):
1. D-Fructose 6-phosphate <=> D-Mannose 6-phosphate. D-Mannose 6-phosphate <=> D-Fructose 6-phosphate (R00772, EC 5.3.1.8). Catalysed by mannose-1-phosphate guanylyltransferase / mannose-6-phosphate isomerase: IC761_27685, IC761_12040.
2. D-Mannose 6-phosphate <=> D-Mannose 1-phosphate (R01818, EC 5.4.2.8). Catalysed by phosphomannomutase / phosphoglucomutase: IC761_04010.
3. D-Mannose 1-phosphate => GDP-mannose. GTP + D-Mannose 1-phosphate <=> Diphosphate + GDP-mannose (R00885, EC 2.7.7.13). Catalysed by mannose-1-phosphate guanylyltransferase / mannose-6-phosphate isomerase: IC761_27685, IC761_12040.

GDP-L-Fuc biosynthesis, GDP-Man => GDP-L-Fuc (module M01016, complete in this genome):
1. GDP-mannose => GDP-4-dehydro-6-deoxy-D-mannose. GDP-mannose <=> GDP-4-dehydro-6-deoxy-D-mannose + H2O (R00888, EC 4.2.1.47). Catalysed by GDPmannose 4,6-dehydratase: gmd (IC761_14335).
2. GDP-4-dehydro-6-deoxy-D-mannose => GDP-L-fucose. GDP-L-fucose + NADP+ <=> GDP-4-dehydro-6-deoxy-D-mannose + NADPH + H+ (R05692, EC 1.1.1.271). Catalysed by GDP-L-fucose synthase: IC761_14340.

Further reactions:
- D-Fructose => D-Fructose 6-phosphate. ATP + D-Fructose <=> ADP + D-Fructose 6-phosphate (R00760, EC 2.7.1.4). Catalysed by fructokinase: IC761_23410.
- D-Fructose 1,6-bisphosphate => D-Fructose 6-phosphate. D-Fructose 1,6-bisphosphate + H2O <=> D-Fructose 6-phosphate + Orthophosphate (R00762, EC 3.1.3.11). Catalysed by fructose-1,6-bisphosphatase I: IC761_26380; fructose-1,6-bisphosphatase II / sedoheptulose-1,7-bisphosphatase: glpX (IC761_19505).
- D-Fructose 1,6-bisphosphate <=> D-Glyceraldehyde 3-phosphate. D-Fructose 1,6-bisphosphate <=> Glycerone phosphate + D-Glyceraldehyde 3-phosphate (R01068, EC 4.1.2.13). Catalysed by fructose-bisphosphate aldolase, class I: IC761_05665; fructose-bisphosphate aldolase, class II: IC761_26365, IC761_05670.
- D-Glyceraldehyde 3-phosphate <=> Glycerone phosphate (R01015, EC 5.3.1.1). Catalysed by triosephosphate isomerase (TIM): IC761_17025.
- D-Fructose 1-phosphate <=> Glycerone phosphate + D-Glyceraldehyde (R02568, EC 4.1.2.13). Catalysed by fructose-bisphosphate aldolase, class I: IC761_05665; fructose-bisphosphate aldolase, class II: IC761_26365, IC761_05670.
- D-Mannose => D-Mannose 6-phosphate. Protein N(pi)-phospho-L-histidine + D-Mannose <=> Protein histidine + D-Mannose 6-phosphate (R02630, EC 2.7.1.191). Catalysed by mannose PTS system EIIA component: IC761_03895.
- 2-Dehydro-3-deoxy-L-rhamnonate => 2,4-Diketo-3-deoxy-L-fuconate. 2-Dehydro-3-deoxy-L-rhamnonate + NAD+ <=> 2,4-Diketo-3-deoxy-L-fuconate + NADH + H+ (R11339, EC 1.1.1.401). Catalysed by 2-dehydro-3-deoxy-L-rhamnonate dehydrogenase (NAD+): IC761_21595.
- alpha-D-Glucose <=> D-Fructose (R00878, EC 5.3.1.5). Catalysed by xylose isomerase: xylA (IC761_34315).
- L-Fuculose 1-phosphate => (S)-Lactaldehyde + Glycerone phosphate. L-Fuculose 1-phosphate <=> Glycerone phosphate + (S)-Lactaldehyde (R02262, EC 4.1.2.17). Catalysed by L-fuculose-phosphate aldolase: IC761_10650.
- L-Fucose => L-Fucono-1,5-lactone. L-Fucose + NAD+ <=> L-Fucono-1,5-lactone + NADH + H+ (R08926, EC 1.1.1.122). Catalysed by D-threo-aldose 1-dehydrogenase: IC761_34295.
- L-Fucono-1,5-lactone => L-Fuconate. L-Fucono-1,5-lactone + H2O <=> L-Fuconate (R10689, EC 3.1.1.120). Catalysed by L-fucono-1,5-lactonase: IC761_34290.
- 2-Dehydro-3-deoxy-L-fuconate => 2,4-Diketo-3-deoxy-L-fuconate. 2-Dehydro-3-deoxy-L-fuconate + NAD+ <=> 2,4-Diketo-3-deoxy-L-fuconate + NADH + H+ (R10690, EC 1.1.1.434). Catalysed by 2-dehydro-3-deoxy-L-fuconate 4-dehydrogenase: IC761_21590.

Modules complete in this genome:
- GDP-L-Fuc biosynthesis, GDP-Man => GDP-L-Fuc (M01016)
- GDP-Man biosynthesis, Fru-6P => GDP-Man (M01000)
